Organism: Anthoceros agrestis
Source: MapMan bin assignment (PLAZA 5.0)

Genes assigned to this bin (1):
- AagrBONN_evm.TU.Sc2ySwM_228.3604

MapMan bin: Protein homeostasis > ubiquitin-proteasome system > ubiquitin-fold protein conjugation > SUMO conjugation (sumoylation) > SUMO chain-forming-ligase E4 enzyme (PIAL)
Identifier: 19.2.2.2.5
Parent bin: Protein homeostasis > ubiquitin-proteasome system > ubiquitin-fold protein conjugation > SUMO conjugation (sumoylation)
